Molybdopterin biosynthesis in Acinetobacter genomosp. 33YU

Class: Cofactor biosynthesis. Proteins placed by automatic annotation (unreviewed entries).

Member: molybdopterin synthase (EC 2.8.1.12). Genes: AC058_09970 (A0A1V2UW27)
  2 [molybdopterin-synthase sulfur-carrier protein]-C-terminal-Gly-aminoethanethioate + cyclic pyranopterin phosphate + H2O = molybdopterin + 2 [molybdopterin-synthase sulfur-carrier protein]-C-terminal Gly-Gly + 2 H(+) [RHEA:26333]
Member: molybdopterin molybdotransferase (EC 2.10.1.1). Genes: AC058_09960 (A0A1V2UVX5)
  adenylyl-molybdopterin + molybdate = Mo-molybdopterin + AMP + H(+) [RHEA:35047]
Member: GTP 3',8-cyclase (EC 4.1.99.22). Genes: moaA (AC058_09980, A0A1V2UVU3)
  GTP + AH2 + S-adenosyl-L-methionine = (8S)-3',8-cyclo-7,8-dihydroguanosine 5'-triphosphate + 5'-deoxyadenosine + L-methionine + A + H(+) [RHEA:49576]
Other members. Genes: AC058_09965 (A0A1V2UVV3)
